L-kynurenine degradation in Martinezella multihospitum

Class: Amino-acid degradation. Proteins placed by automatic annotation (unreviewed entries).

Sub-pathway: L-alanine and anthranilate from L-kynurenine
Step 1 of 1: kynureninase (EC 3.7.1.3). Genes: kynU (GA0061103_1575, A0A1C3U621)
  3-hydroxy-L-kynurenine + H2O = 3-hydroxyanthranilate + L-alanine + H(+) [RHEA:25143]
  L-kynurenine + H2O = anthranilate + L-alanine + H(+) [RHEA:16813]
